Organism: Gossypium hirsutum
Source: MapMan bin assignment (PLAZA 5.0)

Genes assigned to this bin (4):
Gohir.D06G154800, Gohir.D05G174200, Gohir.A05G171200, Gohir.A06G148700

MapMan bin: Nutrient uptake > sulfur assimilation > sulfate assimilation > (phospho)adenosine phosphosulfate reductase (APR)
Identifier: 25.2.1.3
Parent bin: Nutrient uptake > sulfur assimilation > sulfate assimilation
